methylerythritol phosphate pathway II

Organism: Zea mays CML52
Source: MaizeGDB_E2P2_CML52 E2P2 pathway table (computationally predicted pathway/genome database)

Steps:
1. H+ + pyruvate + D-glyceraldehyde 3-phosphate => 1-deoxy-D-xylulose 5-phosphate + CO2 (EC 2.2.1.7; DXS-RXN)
   enzyme: 1-deoxy-D-xylulose-5-phosphate synthase, encoded by Zm00019ab276010, Zm00019ab290070, Zm00019ab364820
2. 1-deoxy-D-xylulose 5-phosphate + NADPH + H+ => 2-C-methyl-D-erythritol 4-phosphate + NADP+ (EC 1.1.1.267; DXPREDISOM-RXN)
   enzyme: 1-deoxy-D-xylulose-5-phosphate reductoisomerase, encoded by Zm00019ab122440, Zm00019ab290070, Zm00019ab322190
3. H+ + 2-C-methyl-D-erythritol 4-phosphate + CTP => 4-(cytidine 5'-diphospho)-2-C-methyl-D-erythritol + diphosphate (EC 2.7.7.60; 2.7.7.60-RXN)
   enzyme: 2-C-methyl-D-erythritol 4-phosphate cytidylyltransferase, encoded by Zm00019ab137620, Zm00019ab353500
4. 4-(cytidine 5'-diphospho)-2-C-methyl-D-erythritol + ATP => H+ + 2-phospho-4-(cytidine 5'-diphospho)-2-C-methyl-D-erythritol + ADP (EC 2.7.1.148; 2.7.1.148-RXN)
   enzyme: 4-(cytidine 5'-diphospho)-2-C-methyl-D-erythritol kinase, encoded by Zm00019ab142020
5. 2-phospho-4-(cytidine 5'-diphospho)-2-C-methyl-D-erythritol => 2-C-methyl-D-erythritol-2,4-cyclodiphosphate + CMP (EC 4.6.1.12; RXN0-302)
   enzyme: 2-C-methyl-D-erythritol 2,4-cyclodiphosphate synthase, encoded by Zm00019ab067210, Zm00019ab177060, Zm00019ab240380, Zm00019ab266970
6. 2-C-methyl-D-erythritol-2,4-cyclodiphosphate + 2 reduced ferredoxin [iron-sulfur] cluster + H+ => (E)-4-hydroxy-3-methylbut-2-en-1-yl diphosphate + 2 oxidized ferredoxin [iron-sulfur] cluster + H2O (EC 1.17.7.1; RXN0-882)
   enzyme: (E)-4-hydroxy-3-methylbut-2-enyl-diphosphate synthase (ferredoxin), encoded by Zm00019ab238020
7. (E)-4-hydroxy-3-methylbut-2-en-1-yl diphosphate + 2 reduced ferredoxin [iron-sulfur] cluster + 2 H+ => 3-methylbut-3-en-1-yl diphosphate + 2 oxidized ferredoxin [iron-sulfur] cluster + H2O (EC 1.17.7.4; ISPH2-RXN)
   no enzyme is linked to this step in the database
8. 3-methylbut-3-en-1-yl diphosphate <=> prenyl diphosphate (EC 5.3.3.2; IPPISOM-RXN)
   enzyme: isopentenyl-diphosphate Delta-isomerase, encoded by Zm00019ab182490, Zm00019ab276250, Zm00019ab311720, Zm00019ab337030, Zm00019ab431490
9. (E)-4-hydroxy-3-methylbut-2-en-1-yl diphosphate + 2 reduced ferredoxin [iron-sulfur] cluster + 2 H+ => prenyl diphosphate + 2 oxidized ferredoxin [iron-sulfur] cluster + H2O (EC 1.17.7.4; RXN0-884)
   enzyme: 4-hydroxy-3-methylbut-2-enyl diphosphate reductase, encoded by Zm00019ab054710
   follows step 6

Genes (19): Zm00019ab276010, Zm00019ab290070, Zm00019ab364820, Zm00019ab122440, Zm00019ab322190, Zm00019ab137620, Zm00019ab353500, Zm00019ab142020, Zm00019ab067210, Zm00019ab177060, Zm00019ab240380, Zm00019ab266970, Zm00019ab238020, Zm00019ab182490, Zm00019ab276250, Zm00019ab311720, Zm00019ab337030, Zm00019ab431490, Zm00019ab054710

Identifier: PWY-7560
Synonyms: nonmevalonate isopentenyl diphosphate biosynthesis; methylerythritol phosphate degradation; MEP degradation; deoxyxylulose phosphate pathway; DOXP pathway; Rohmer pathway; isopentenyl diphosphate biosynthesis -- mevalonate-independent; nonmevalonate isoprenoid pathway; MEP pathway
Pathway class: Methylerythritol Phosphate Pathways
Linked pathways: pyruvate -> Glycolysis; D-glyceraldehyde 3-phosphate -> Glycolysis; 3-methylbut-3-en-1-yl diphosphate -> geranyl diphosphate biosynthesis -> Polyprenyl Biosynthesis
Evidence in the reference record: computational

Summary (from the reference record of this pathway):
General Background The biosynthesis of isopentenyl diphosphate (IPP) can occur via two distinct routes: the mevalonate pathway I (MVA pathway) and the methylerythritol phosphate pathway I (MEP pathway, this pathway) [PMID 11078528]. In the former, IPP is synthesized from the condensation of three acetyl-CoA molecules; in the MEP pathway IPP is synthesized via the condensation of pyruvate and D-glyceraldehyde 3-phosphate. For many years, the MVA pathway was considered to be the sole source of IPP in all living organisms. However, several inconsistencies led to the discovery of the MEP pathway in bacteria and plants. In plants the MVA pathway is located in the cytosol whilst the MEP pathway is found in plastids. The MEP pathway is present in most eubacteria, unicellular green algae, the chloroplasts of phototrophic organisms and some unicellular eukaryotes related to photosynthetic phyla, such as the Plasmodium parasites [PMID 15473867]. About This Pathway Isopentenyl diphosphate (IPP) and its isomer dimethylallyl diphosphate (DMAPP) are the fundamental units in isoprenoid biosynthesis. Both are produced from D-glyceraldehyde 3-phosphate and pyruvate via this pathway. D-glyceraldehyde-3-phosphate and pyruvate are initially combined to yield 1-deoxy-D-xylulose 5-phosphate (DOXP). DOXP is then rearranged and reduced to generate the pathway's namesake compound, 2-C-methyl-D-erythritol 4-phosphate (MEP). Interestingly, two rather different enzymes, that share no sequence homology, are able to catalyze this reaction - the DXR enzymes, and the DRL (DXR-like) enzymes [PMID 20660776]. In the third reaction MEP is converted into 4-(cytidine 5'-diphospho)-2-C-methyl-D-erythritol, which is subsequently phosphorylated at the 2 position hydroxy group, yielding 2-phospho-4-(cytidine 5'-diphospho)-2-C-methyl-D-erythritol. This product is then converted into 2-C-methyl-D-erythritol-2,4-cyclodiphosphate. Subsequently, it is reduced to generate 1-hydroxy-2-methyl-2-(E)-butenyl 4-diphosphate [PMID 12198182]. This diphosphate compound is converted by a single enzyme into a 5-6:1 ratio of IPP and DMAPP in the final step. In Escherichia coli this ratio is subsequently adjusted to 3:7 by isopentenyl diphosphate isomerase. IPP and DMAPP serve as the basic building blocks of polyisoprenoid biosynthesis. The difference between this pathway variant and the bacterial variant described in methylerythritol phosphate pathway I is the conversion of 1-hydroxy-2-methyl-2-(E)-butenyl 4-diphosphate to 2-C-methyl-D-erythritol-2,4-cyclodiphosphate. In this variant, that enzyme utilizes ferredoxin as the electron donor (EC 1.17.7.1, (E)-4-hydroxy-3-methylbut-2-enyl-diphosphate synthase (ferredoxin)), while in the other variant the enzyme utilizes flavodoxin (EC-1.17.7.b). This pathway, which is not present in humans, is involved in production of phosphate-containing antigens recognized by γ-δ T lymphocytes [PMID 11675382].
